A KEGG organism pathway
Organism: Octadecabacter temperatus (Prokaryotes > Bacteria > Alphaproteobacteria > Octadecabacter)
Derived from the reference map by orthology, which does not show that the pathway is active here.

## Reaction sequence 1
(1) D-Glucose 1-phosphate => dTDP-glucose. dTTP + D-Glucose 1-phosphate <=> Diphosphate + dTDP-glucose (R02328, EC 2.7.7.24). Catalysed by glucose-1-phosphate thymidylyltransferase: rmlA1 (OSB_21080), rmlA (OSB_33360).
(2) dTDP-glucose => dTDP-4-oxo-6-deoxy-D-glucose. dTDP-glucose <=> dTDP-4-oxo-6-deoxy-D-glucose + H2O (R06513, EC 4.2.1.46). Catalysed by dTDP-glucose 4,6-dehydratase: rffG_1 (OSB_21130), rffG_2 (OSB_33340).
(3) dTDP-4-oxo-6-deoxy-D-glucose <=> dTDP-4-dehydro-beta-L-rhamnose (R06514, EC 5.1.3.13). Catalysed by dTDP-4-dehydrorhamnose 3,5-epimerase: rfbC (OSB_33330).
(4) dTDP-4-dehydro-beta-L-rhamnose => dTDP-L-rhamnose. dTDP-L-rhamnose + NADP+ <=> dTDP-4-dehydro-beta-L-rhamnose + NADPH + H+ (R02777, EC 1.1.1.133). Catalysed by dTDP-4-dehydrorhamnose reductase: rfbD_1 (OSB_21090), rfbD_2 (OSB_33350).

## Further reactions
- D-Glucose 1-phosphate <=> D-Glucose 6-phosphate (R08639, EC 5.4.2.2). Catalysed by phosphoglucomutase: pgm (OSB_13560).
- 1D-myo-Inositol 3-phosphate => myo-Inositol. 1D-myo-Inositol 3-phosphate + H2O <=> myo-Inositol + Orthophosphate (R01187, EC 3.1.3.25). Catalysed by myo-inositol-1(or 4)-monophosphatase: suhB_1 (OSB_08410), suhB_2 (OSB_30720).
- myo-Inositol => 2,4,6/3,5-Pentahydroxycyclohexanone. myo-Inositol + NAD+ <=> 2,4,6/3,5-Pentahydroxycyclohexanone + NADH + H+ (R01183, EC 1.1.1.18). Catalysed by myo-inositol 2-dehydrogenase / D-chiro-inositol 1-dehydrogenase: idhA (OSB_26480).
- D-Glucose => D-Glucose 6-phosphate. ATP + D-Glucose <=> ADP + D-Glucose 6-phosphate (R00299, EC 2.7.1.2). Catalysed by glucokinase: glk_1 (OSB_16000), glk_2 (OSB_25350).

Name of this pathway: Streptomycin biosynthesis - Octadecabacter temperatus
KEGG pathway otm00521
Class: Metabolism > Biosynthesis of other secondary metabolites

## Modules complete in this genome
- dTDP-L-Rha biosynthesis, Glc-1P => dTDP-L-Rha (M00793)
